Centrosome maturation

Organism: Xenopus tropicalis
Source: Reactome R-XTR-380287

Inferred computationally, by protein orthology, from the curated human pathway; names of forms and residue numbers follow that pathway's proteins.

Parent pathway: G2/M Transition
Sub-pathways:
- Recruitment of mitotic centrosome proteins and complexes
- Loss of proteins required for interphase microtubule organization from the centrosome

Evidence (PubMed): 17178454, 18437411

Genes (sub-pathways included) (64): A0A6I8RSJ7, actr1a, akap9, alms1, ccp110, cdk1, cdk11b, cdk5rap2, cep152, cep164, cep290, cep41, cep43, cep57, cep63, cep70, cep76, cep78, cetn2, cetn4, clasp1, crocc2, csnk1e, dctn1, dctn3, dync1i2, dynll1, haus1, haus2, haus3, haus4, haus5, haus6, hsp90aa1.2, mapre1, mzt1, mzt2b, nde1, nedd1, ninl, nme7, odf2, pafah1b1, pcnt, plk1, plk4, ppp2r1a, prkaca, prkar2b, sdccag8, ssna1, tcp10l2, tuba4a, tubb, tubb4a, tubb4b, tubg1, tubgcp2, tubgcp3, tubgcp4, tubgcp5, tubgcp6, ywhae, ywhag